Organism: Streptomyces mimosae. Proteins placed by automatic annotation (unreviewed entries).

Sub-pathway: L-alanine and anthranilate from L-kynurenine
Step 1 of 1: kynureninase (EC 3.7.1.3). Genes: kynU (FH607_023895, A0A5N5ZZS0)
  L-kynurenine + H2O = anthranilate + L-alanine + H(+) [RHEA:16813]
  3-hydroxy-L-kynurenine + H2O = 3-hydroxyanthranilate + L-alanine + H(+) [RHEA:25143]

Pathway: L-kynurenine degradation (amino-acid degradation) in Streptomyces mimosae.
